Selenocompound metabolism - Ralstonia syzygii subsp. celebesensis
KEGG pathway rsg00450
Organism: Ralstonia syzygii subsp. celebesensis (Prokaryotes > Bacteria > Betaproteobacteria > Ralstonia)
Derived from the reference map by orthology, which does not show that the pathway is active here.
Only part of this genome's gene assignments is listed here.
Class: Metabolism > Metabolism of other amino acids

Reactions
- Selenate => Adenylyl selenate. ATP + Selenate <=> Diphosphate + Adenylyl selenate (R04929, EC 2.7.7.4). Catalysed by sulfate adenylyltransferase subunit 1: JK151_17475; sulfate adenylyltransferase subunit 2: cysD (JK151_17480).
- L-Selenocystathionine => Selenohomocysteine. L-Selenocystathionine + H2O <=> Selenohomocysteine + Ammonia + Pyruvate (R04941, EC 4.4.1.13). Catalysed by cysteine-S-conjugate beta-lyase: JK151_06210.
- Selenohomocysteine => L-Selenomethionine. Selenohomocysteine + 5-Methyltetrahydropteroyltri-L-glutamate <=> L-Selenomethionine + Tetrahydropteroyltri-L-glutamate (R09365, EC 2.1.1.13, 2.1.1.14). Catalysed by 5-methyltetrahydrofolate--homocysteine methyltransferase: JK151_03895, metH (JK151_03900); 5-methyltetrahydropteroyltriglutamate--homocysteine methyltransferase: metE (JK151_04670).
- L-Selenomethionine => Selenomethionyl-tRNA(Met). ATP + L-Selenomethionine + tRNA(Met) <=> AMP + Diphosphate + Selenomethionyl-tRNA(Met) (R04773, EC 6.1.1.10). Catalysed by methionyl-tRNA synthetase: JK151_16660, metG (JK151_17300).
- Selenite => Hydrogen selenide. Hydrogen selenide + 3 NADP+ + 3 H2O <=> Selenite + 3 NADPH + 5 H+ (R03596, EC 1.8.1.9). Catalysed by thioredoxin reductase (NADPH): JK151_09635, trxB (JK151_17070).
- Methylselenic acid => Methaneselenol. 2 NADPH + 2 H+ + Methylselenic acid <=> 2 NADP+ + 2 H2O + Methaneselenol (R09372, EC 1.8.1.9). Catalysed by thioredoxin reductase (NADPH): JK151_09635, trxB.
